Organism: Phaeoacremonium minimum UCRPA7. Proteins placed by automatic annotation (unreviewed entries).

Sub-pathway: 7,8-dihydrofolate from 2-amino-4-hydroxy-6-hydroxymethyl-7,8-dihydropteridine diphosphate and 4-aminobenzoate
Step 1 of 2: dihydropteroate synthase (EC 2.5.1.15); 2-amino-4-hydroxy-6-hydroxymethyldihydropteridine diphosphokinase (EC 2.7.6.3); dihydroneopterin aldolase (EC 4.1.2.25). Genes: UCRPA7_1388 (R8BUX3)
  (7,8-dihydropterin-6-yl)methyl diphosphate + 4-aminobenzoate = 7,8-dihydropteroate + diphosphate [RHEA:19949]
  6-hydroxymethyl-7,8-dihydropterin + ATP = (7,8-dihydropterin-6-yl)methyl diphosphate + AMP + H(+) [RHEA:11412]
  7,8-dihydroneopterin = 6-hydroxymethyl-7,8-dihydropterin + glycolaldehyde [RHEA:10540]

Not placed at a step:
Other members. Genes: UCRPA7_30 (R8BYQ4)

Pathway: tetrahydrofolate biosynthesis (cofactor biosynthesis) in Phaeoacremonium minimum UCRPA7.
